NAD(+) biosynthesis in Komagataeibacter melaceti

Class: Cofactor biosynthesis. Proteins placed by automatic annotation (unreviewed entries).

Sub-pathway: iminoaspartate from L-aspartate (oxidase route)
Step 1 of 1: L-aspartate oxidase (EC 1.4.3.16). Genes: DY926_09305 (A0A371YZZ2)
  L-aspartate + O2 = iminosuccinate + H2O2 [RHEA:25876]

Sub-pathway: quinolinate from iminoaspartate
Step 1 of 1: quinolinate synthase (EC 2.5.1.72). Genes: nadA (DY926_09300, A0A371Z024)
  iminosuccinate + dihydroxyacetone phosphate = quinolinate + phosphate + 2 H2O + H(+) [RHEA:25888]

Sub-pathway: nicotinate D-ribonucleotide from quinolinate
Step 1 of 1: nicotinate-nucleotide diphosphorylase (carboxylating) (EC 2.4.2.19). Genes: DY926_09310 (A0A371YZX6)
  nicotinate beta-D-ribonucleotide + CO2 + diphosphate = quinolinate + 5-phospho-alpha-D-ribose 1-diphosphate + 2 H(+) [RHEA:12733]

Sub-pathway: deamido-NAD(+) from nicotinate D-ribonucleotide
Step 1 of 1: nicotinate-nucleotide adenylyltransferase (EC 2.7.7.18). Genes: nadD (DY926_09145, A0A371Z0A2)
  nicotinate beta-D-ribonucleotide + ATP + H(+) = deamido-NAD(+) + diphosphate [RHEA:22860]

Sub-pathway: NAD(+) from deamido-NAD(+) (L-Gln route)
Step 1 of 1: NAD(+) synthase (glutamine-hydrolyzing) (EC 6.3.5.1). Genes: nadE (DY926_09015, A0A371Z082)
  deamido-NAD(+) + L-glutamine + ATP + H2O = L-glutamate + AMP + diphosphate + NAD(+) + H(+) [RHEA:24384]
